EMBL GEMs Lunatimonas lonarensis AK24: Anaplerotic Reactions
Organism: Lunatimonas lonarensis AK24
6 reactions and 7 genes.
The model file names no subsystems; reactions are grouped by the subsystem or pathway that their identifiers have in BiGG, VMH, KEGG or MetaCyc, so a group may be only a fragment of its pathway.

reaction | equation | compartment | EC | gene rule | PMID
MALS: Malate synthase | Acetyl-CoA + Glyoxylate + H2O => CoA + H+ + L-Malate | cytosol | 2.3.3.9 | WP_010854216.1 | -
ME2: Malic enzyme (NADP) | L-Malate + NADP+ => CO2 + NADPH + Pyruvate | cytosol | 1.1.1.40 | WP_010853089.1 | -
PPA: Inorganic diphosphatase | H2O + Diphosphate => H+ + 2 Phosphate | cytosol | 3.6.1.1 | WP_010852881.1 or WP_010856249.1 | -
PPA2: Inorganic triphosphatase | H2O + Inorganic triphosphate => H+ + Phosphate + Diphosphate | cytosol | 3.6.1.25 | WP_010856249.1 | -
PPC: Phosphoenolpyruvate carboxylase | CO2 + H2O + Phosphoenolpyruvate => H+ + Oxaloacetate + Phosphate | cytosol | 4.1.1.31 | WP_010853755.1 or WP_010854936.1 | -
PPCK: Phosphoenolpyruvate carboxykinase | ATP + Oxaloacetate => ADP + CO2 + Phosphoenolpyruvate | cytosol | 4.1.1.49 | WP_010853308.1 | -